One subsystem of AGORA2 Bifidobacterium adolescentis ERR2230153, a genome-scale metabolic model of Bifidobacterium adolescentis ERR2230153, version 2.01: 14 reactions and 7 genes.

1. arabinotriose arabinosidase, EC 3.2.1.55
   Arabinotriose + 2 H2O => 3 L-arabinose  (extracellular space)
   Genes: ERR2230153.contigs.RAST.CDS.87

2. Arabinogalactan degradation by beta-galactosidase, endo-arabinofuranosidase and beta-glucuronidase, extracellular/periplasmatic, EC 3.2.1.23, 3.2.1.99, 3.2.1.31
   Larch arabinogalactan + 659 H2O => 92 L-arabinose + 552 D-Galactose + 15 D-glucuronate + 15 H+  (extracellular space)

3. Arabinoxylan degradation, gut microbiota specific
   Arabinoxylan + 53 H2O => 18 L-arabinose + 3 D-Galactose + 3 D-glucose + 30 aldehydo-D-xylose  (extracellular space)

4. Inulin degradation by beta-2->1-fructanase
   29 H2O + Chicory inulin => 29 D-Fructose + D-glucose  (cytosol)

5. Beta-2-1 fructan degradation, extracellular, EC 3.2.1.65
   2 H2O + Kestose (2 fru, 1 glc inulin-type fructo-oligosaccharide) => 2 D-Fructose + D-glucose  (extracellular space)

6. Beta-2-1 fructan degradation, extracellular, EC 3.2.1.65
   4 H2O + Kestopentaose (4 fru, 1 glc inulin-type fructo-oligosaccharide) => 4 D-Fructose + D-glucose  (extracellular space)

7. Beta-2-1 fructan degradation, extracellular, EC 3.2.1.65
   3 H2O + Kestotetraose (3 fru, 1 glc inulin-type fructo-oligosaccharide) => 3 D-Fructose + D-glucose  (extracellular space)

8. a-galactosidase (stachyose), EC 3.2.1.22
   H2O + Stachyose <=> D-Galactose + Raffinose  (cytosol)
   Genes: ERR2230153.contigs.RAST.CDS.132 or ERR2230153.contigs.RAST.CDS.90 or ERR2230153.contigs.RAST.CDS.498

9. Raffinose galactohydrolase, EC 3.2.1.22
   H2O + Raffinose => D-Galactose + Sucrose  (cytosol)
   Genes: ERR2230153.contigs.RAST.CDS.90 or ERR2230153.contigs.RAST.CDS.132 or ERR2230153.contigs.RAST.CDS.498

10. sucrose hydrolyzing enzyme, EC 3.2.1.26
   H2O + Sucrose => D-Fructose + D-glucose  (cytosol)
   Genes: ERR2230153.contigs.RAST.CDS.127

11. raffinose hydrolyzing enzyme, EC 3.2.1.26
   H2O + Raffinose => D-Fructose + Melibiose  (cytosol)
   Genes: ERR2230153.contigs.RAST.CDS.885 or ERR2230153.contigs.RAST.CDS.886

12. a-galactosidase (melibiose), EC 3.2.1.22
   H2O + Melibiose => D-Galactose + D-glucose  (cytosol)
   Genes: ERR2230153.contigs.RAST.CDS.132 or ERR2230153.contigs.RAST.CDS.90 or ERR2230153.contigs.RAST.CDS.498

13. Xylan degradation, assumed extracellular, EC 3.2.1.8
   527 H2O + Oat spelt xylan => 528 aldehydo-D-xylose  (extracellular space)

14. Xylotetraose degradation
   4 H2O + Xylooligosaccharide, xylotetraose => 4 aldehydo-D-xylose  (cytosol)

Genes: ERR2230153.contigs.RAST.CDS.87, ERR2230153.contigs.RAST.CDS.132, ERR2230153.contigs.RAST.CDS.90, ERR2230153.contigs.RAST.CDS.498, ERR2230153.contigs.RAST.CDS.885, ERR2230153.contigs.RAST.CDS.886, ERR2230153.contigs.RAST.CDS.127

Subsystem: Plant polysaccharide degradation